Pathway: mRNA surveillance pathway - Haloprofundus sp. MHR1
KEGG pathway halm03015
Organism: Haloprofundus sp. MHR1 (Prokaryotes > Archaea > Methanobacteriota > Haloprofundus)
Derived from the reference map by orthology, which does not show that the pathway is active here.
Class: Genetic Information Processing > Translation

Genes
prf1 (FCF25_08520): peptide chain release factor 1 [K03265]
FCF25_05670: mRNA surveillance protein pelota [K06965]
